Organism: Obba rivulosa. Proteins placed by automatic annotation (unreviewed entries).

Other members. Genes: OBBRIDRAFT_837296 (A0A8E2ANL8), OBBRIDRAFT_757873 (A0A8E2AQ57), OBBRIDRAFT_212624 (A0A8E2AR89), OBBRIDRAFT_755279 (A0A8E2ASS6), OBBRIDRAFT_818389 (A0A8E2AX91), OBBRIDRAFT_886351 (A0A8E2AXF3), OBBRIDRAFT_887096 (A0A8E2AZX7), OBBRIDRAFT_799295 (A0A8E2DEX9), OBBRIDRAFT_891524 (A0A8E2DFK0), OBBRIDRAFT_790762 (A0A8E2DNG1), OBBRIDRAFT_790280 (A0A8E2DPK8), OBBRIDRAFT_790274 (A0A8E2DPL0), OBBRIDRAFT_724140 (A0A8E2DQ78), OBBRIDRAFT_884943 (A0A8E2DR01), OBBRIDRAFT_769367 (A0A8E2DRZ6), OBBRIDRAFT_788376 (A0A8E2DT37), OBBRIDRAFT_884576 (A0A8E2J4P7)

Pathway: protein ubiquitination (protein modification) in Obba rivulosa.
